Organism: Homo sapiens

Components:
PLAC8L1 (PLAC8-like protein 1, UniProt A1L4L8)
SPRY2 (Protein sprouty homolog 2, UniProt O43597)
ZDHHC13 (Palmitoyltransferase ZDHHC13, UniProt Q8IUH4)
ZDHHC17 (Palmitoyltransferase ZDHHC17, UniProt Q8IUH5)
SPRY4 (Protein sprouty homolog 4, UniProt Q9C004)
PLSCR4 (Phospholipid scramblase 4, UniProt Q9NRQ2)
DNAJC5B (DnaJ homolog subfamily C member 5B, UniProt Q9UF47)

hu.MAP: huMAP3_01882.1
Evidence: machine learning method evidence used in automatic assertion (ECO:0008004)

Complex: Predicted complex DNAJC5B-PLAC8L1-PLSCR4-SPRY2 and others
Complex Portal accession: CPX-23239